Organism: Oryza sativa japonica
Source: OryzaCyc PMN 17 (computationally predicted pathway/genome database)

Reaction steps:
1. H+ + H2O + cytidine => uridine + ammonium (EC 3.5.4.5)
   enzyme: cytidine deaminase, encoded by Os06g0611600, Os01g0712700
2. uridine + H2O => D-ribofuranose + uracil (EC 3.2.2.3)
   enzyme: uridine nucleosidase, encoded by Os08g0557900, Os03g0425200

Genes (4): Os06g0611600, Os01g0712700, Os08g0557900, Os03g0425200

The pathway described above is: pyrimidine ribonucleosides salvage II

Identifier: PWY-6556
Pathway class: Pyrimidine Ribonucleoside Degradation; Pyrimidine Nucleotide Salvage
Part of: superpathway of pyrimidine ribonucleosides salvage
Linked pathways: uracil -> uracil degradation I (reductive)
References: PMID 19563437, 21828290, 19293370

Summary:
Supporting evidence for this pathway in Oryza sativa Japonica Group: This pathway is on the list of Common Viridiplantae Pathways (CVP) generated for the COMET project, which includes pathways that are thought to be present in all or most Viridiplantae species including algae. All UPP pathways are automatically imported into databases regardless of Pathologic predictions. Summary from MetaCyc: General Background The essential ribonucleoside triphosphates (UTP and CTP) can be synthesized either de novo (see superpathway of pyrimidine ribonucleotides de novo biosynthesis) or by utilizing free pyrimidine bases (uracil and cytosine) or their nucleosides (uridine and cytidine) by importing them from the environment. Both free bases and nucleosides can be imported into the cell by specialized transporters [PMID 8982282, 22616996, 22857534]. On the other hand, nucleotides (which are phosphorylated) can not be imported due to their negative charge, and thus can not be salvaged from the environment. Salvage is very important for many types of organisms and cells. Studies with the plant Arabidopsis thaliana showed that uracil salvage is necessary for early development [PMID 19563437] and that uridine salvage plays a crucial role in photoassimilate allocation and partioning [PMID 21828290]. The inability to salvage uracil caused a light-dependent dramatic pale-green to albino phenotype, dwarfism and the inability to produce viable progeny in loss-of-function mutants [PMID 19563437]. In mammals it is generally accepted that only the liver and kidney maintain de novo pyrimidine and purine synthesis, and supply other tissues and organs, including the brain, with pyrimidine nucleosides (mainly uridine) and purine nucleosides and bases for nucleotide synthesis [PMID 11782482, 15772079, 16769123]. Any of the pyrimidine bases and pyrimidine nucleosides can in theory serve as a total source of pyrimidine for ribonucleoside triphosphates biosynthesis (and subsequently for deoxyribonucleoside triphosphates synthesis). It is well documented that yeast prefer to salvage nucleobases, while animals prefer the salvage of nucleosides. About This Pathway In this pathway, the pyrimidine nucleoside cytidine is first deaminated by cytidine deaminase to uridine [PMID 10024464, 10469156], which is hydrolyzed by ribonucleoside hydrolase to free the pyrimidine base uracil by removal of the sugar ribose group [PMID 19293370]. The resulting uracil base can be salvaged to form a pyrimidine nucleotide (see pyrimidine nucleobases salvage I and pyrimidine ribonucleosides salvage I). Alternatively, uracil can be degraded to β-alanine by releasing NH3 and CO2 in a three step reductive pathway (uracil degradation I (reductive)). β-Alanine is a precursor of pentothenate and coenzyme A. The overall metabolic outcome of this pathway, the conversion of cytidine to uracil, can also be achieved by a different pathway, as described in pyrimidine ribonucleosides salvage III. Mammals do not have the enzyme ribonucleoside hydrolase and thus can not salvage uridine by this pathway. Instead they utilize a nucleoside kinase-based pathway (see pyrimidine nucleobases salvage I).
